Pathway: Efferocytosis - Marmota marmota marmota (Alpine marmot)
KEGG pathway mmma04148
Organism: Marmota marmota marmota (Alpine marmot) (Eukaryotes > Animals > Mammals > Rodents)
The steps and any description are KEGG's general ones. This genome's genes are matched to them by orthology.
Class: Cellular Processes > Transport and catabolism

Interactions and regulation (reference wiring, genes placed by orthology)
- Casp3/107158031 [CASP3] activates Xkr9 group (Xkr9, Xkr7, Xkr4, Xkr6).
- Casp3/107158031 [CASP3] inhibits Atp8a1 group (Atp8a1, Atp11a, Atp11b, Atp11c, 107153194 [DRS2], 107153256 [DRS2]).
- Xkr9 group binds Bsg.
- Xkr9 group changes state to Phosphatidylserine.
- Phosphatidylserine binds Mfge8, Gas6, Pros1, Adgrb1, Timd4/Havcr1/Havcr2, Ager and Stab1/Stab2.
- Mfge8 binds Itgav.
- Itgav binds Itgb3/Itgb5.
- Itgb3/Itgb5 binds Ptk2.
- Ptk2 phosphorylates Bcar1.
- Bcar1 binds Crkl/Crk.
- Crkl/Crk activates Dock1 by binding.
- Dock1 activates Rac1.
- Rac1 activates Abca1.
- Gas6 binds Mertk, Axl and Tyro3.
- Mertk indirectly activates Mapk3/Mapk1.
- Mapk3/Mapk1 indirectly induces expression of Ptgs2 and Atp2a1/Atp2a2/Atp2a3.
- Ptgs2 indirectly activates Prostaglandin E2.
- Prostaglandin E2 activates Ptger2/Ptger4.
- Ptger2/Ptger4 indirectly activates Creb1.
- Creb1 induces expression of Tgfb1.
- Atp2a1/Atp2a2/Atp2a3 indirectly inhibits Camk2d group (Camk2d, Camk2a, Camk2b, Camk2g).
- Camk2d group phosphorylates Mapk14 group (Mapk14, Mapk13, 107134469 [P38], 107134485 [P38], 107160230 [P38]).
- Mapk14 group phosphorylates Mapkapk2.
- Mapkapk2 changes state to Alox5 (phosphorylation).
- Pros1 binds Mertk and Tyro3.
- Timd4/Havcr1/Havcr2 activates Rac1.
- Ager binds Rac1.
- Stab1/Stab2 binds Gulp1.
- Gulp1 activates Rac1.
- Atp8a1 group binds Cdc50b/Cdc50a/107136069 [TMEM30].
- Atp8a1 group changes state to Phosphatidylserine.
- ATP binds P2ry2/P2ry6/P2ry12.
- UTP binds P2ry2/P2ry6/P2ry12.
- Sphingosine 1-phosphate binds S1pr1.
- S1pr1 activates Nfatc2 group (Nfatc2, Nfatc1, Nfatc3, Nfatc4).
- Nfatc2 group induces expression of Hif1a/Arnt.
- Hif1a/Arnt induces expression of Epo.
- Epo binds Epor.
- Epor activates Jak2.
- Jak2 phosphorylates Mapk3/Mapk1.
- Cx3cl1 binds Cx3cr1.
- Cx3cr1 indirectly induces expression of Mertk.
- Thbs1 binds Cd36.
- Cd36 indirectly activates Map2k1/Map2k2.
- Map2k1/Map2k2 phosphorylates Mapk3/Mapk1.
- Ano6 group (Ano6, Ano3, Ano4, Ano5, Ano9) changes state to Phosphatidylserine.
- Calr/107141452 [CALR] binds Lrp1 and C1qa/C1qb/C1qc.
- C1qa/C1qb/C1qc binds Lrp1 and Scarf1.
- Lrp1 binds Gulp1.
- Scarf1 binds Gulp1.
- Cd47 binds 107143420 [SIRPA_B1_G].
- 107143420 [SIRPA_B1_G] activates Ptpn6, Ptpn11/107136763 [PTPN11], Siglec10 and Pecam1.
- Siglec10 activates Ptpn6 and Ptpn11/107136763 [PTPN11].
- Pecam1 activates Ptpn6.
- 125611175 [CD24] binds Siglec10.
- Pecam1 binds Pecam1.
- Adam17/Adam10/Adam9 inhibits Mertk.
- Megf11/Megf10 binds C1qa/C1qb/C1qc and Gulp1.
- Rab5a/Rab5b/Rab5c binds Tgfbrap1 group (Tgfbrap1, Vps8, Vps11, Vps16, Vps18, Vps33a).
- S-Adenosyl-L-methionine activates Dnmt3a.
- Dnmt3a indirectly inhibits Dusp4 group (Dusp4, Dusp7, Dusp5, Dusp16, Dusp2, Dusp8).
- Dusp4 group inhibits Mapk3/Mapk1.
- NAD+ activates Sirt1.
- Sirt1 activates Pbx1.
- Pbx1 induces expression of Il10.
- Slc66a1 changes state to L-Arginine.
- Vps11 group (Vps11, Vps16, Vps18, Vps33a, Vps39, Vps41) binds Rab7a/Rab7b.
- Lipa activates Nr1h3/Nr1h2 and Ppard/Pparg.
- Nr1h3/Nr1h2 induces expression of Alox15, Abca1 and Tgfb1.
- Pla2g15 activates Ppard/Pparg.
- Pparg binds Rxra.
- Pparg induces expression of Mertk, Gas6, Mfge8 and Cd36.

Genes
- 107149921: LOW QUALITY PROTEIN: cytochrome b-c1 complex subunit Rieske, mitochondrial-like [K00411; EC 7.1.1.8]
- Alox15 (107159314): LOW QUALITY PROTEIN: polyunsaturated fatty acid lipoxygenase ALOX15 [K00460; EC 1.13.11.33]
- Alox5 (107153379): polyunsaturated fatty acid 5-lipoxygenase isoform X1 [K00461; EC 1.13.11.34]
- Lipa (107154461): lysosomal acid lipase/cholesteryl ester hydrolase isoform X2 [K01052; EC 3.1.1.13]
- Casp1 (107145897): caspase-1 isoform X3 [K01370; EC 3.4.22.36]
- Arg2 (107146315): arginase-2, mitochondrial isoform X1 [K01476; EC 3.5.3.1]
- Arg1 (107155391): arginase-1 [K01476; EC 3.5.3.1]
- Odc1 (107137502): ornithine decarboxylase [K01581; EC 4.1.1.17]
- 107142026: LOW QUALITY PROTEIN: antizyme inhibitor 2-like [K01581; EC 4.1.1.17]
- Casp3 (107142678): caspase-3 isoform X1 [K02187; EC 3.4.22.56]
- 107158031: caspase-3-like [K02187; EC 3.4.22.56]
- Panx1 (107145929): pannexin-1 [K03443]
- Pros1 (107136388): protein S [K03908]
- C1qa (107142146): complement C1q subcomponent subunit A isoform X1 [K03986]
- C1qb (107142148): complement C1q subcomponent subunit B [K03987]
- C1qc (107142147): complement C1q subcomponent subunit C [K03988]
- Cx3cr1 (107145482): CX3C chemokine receptor 1 [K04192]
- Ptger2 (107138275): prostaglandin E2 receptor EP2 subtype isoform X1 [K04259]
- Ptger4 (107146403): prostaglandin E2 receptor EP4 subtype [K04261]
- P2ry2 (107135541): P2Y purinoceptor 2 [K04269]
- P2ry6 (107135540): P2Y purinoceptor 6 [K04272]
- S1pr1 (107156558): sphingosine 1-phosphate receptor 1 [K04288]
- P2ry12 (107143279): P2Y purinoceptor 12 [K04298]
- Map2k1 (107138000): dual specificity mitogen-activated protein kinase kinase 1 isoform X1 [K04368; EC 2.7.12.2]
- Map2k2 (107157283): dual specificity mitogen-activated protein kinase kinase 2 [K04369; EC 2.7.12.2]
- Mapk3 (107146562): mitogen-activated protein kinase 3 [K04371; EC 2.7.11.24]
- Mapk1 (107154676): mitogen-activated protein kinase 1 [K04371; EC 2.7.11.24]
- Rac1 (107155970): ras-related C3 botulinum toxin substrate 1 isoform X2 [K04392]
- Casp7 (107149904): caspase-7 isoform X3 [K04397; EC 3.4.22.60]
- Crkl (107154688): crk-like protein isoform X1 [K04438]
- Crk (107155214): adapter molecule crk isoform X1 [K04438]
- 107134469: mitogen-activated protein kinase 12 isoform X1 [K04441; EC 2.7.11.24]
- 107134485: mitogen-activated protein kinase 11 [K04441; EC 2.7.11.24]
- Mapk14 (107143838): mitogen-activated protein kinase 14 isoform X1 [K04441; EC 2.7.11.24]
- Mapk13 (107143841): mitogen-activated protein kinase 13 isoform X3 [K04441; EC 2.7.11.24]
- 107160230: mitogen-activated protein kinase 12-like isoform X1 [K04441; EC 2.7.11.24]
- Mapkapk2 (107140607): LOW QUALITY PROTEIN: MAP kinase-activated protein kinase 2 [K04443; EC 2.7.11.1]
- Nfatc1 (107153998): nuclear factor of activated T-cells, cytoplasmic 1 isoform X5 [K04446]
- Jak2 (107148240): tyrosine-protein kinase JAK2 isoform X1 [K04447; EC 2.7.10.2]
- Dusp4 (107142590): dual specificity protein phosphatase 4 [K04459; EC 3.1.3.16, 3.1.3.48]
- Dusp7 (107143418): dual specificity protein phosphatase 7 [K04459; EC 3.1.3.16, 3.1.3.48]
- Dusp5 (107149964): LOW QUALITY PROTEIN: dual specificity protein phosphatase 5 [K04459; EC 3.1.3.16, 3.1.3.48]
- Dusp16 (107152674): dual specificity protein phosphatase 16 [K04459; EC 3.1.3.16, 3.1.3.48]
- Dusp2 (107154057): LOW QUALITY PROTEIN: dual specificity protein phosphatase 2 [K04459; EC 3.1.3.16, 3.1.3.48]
- Dusp8 (107157071): dual specificity protein phosphatase 8 [K04459; EC 3.1.3.16, 3.1.3.48]
- Ppard (107143827): peroxisome proliferator-activated receptor delta isoform X1 [K04504]
- Camk2d (107141405): calcium/calmodulin-dependent protein kinase type II subunit delta isoform X9 [K04515; EC 2.7.11.17]
- Camk2a (107142680): calcium/calmodulin-dependent protein kinase type II subunit alpha isoform X1 [K04515; EC 2.7.11.17]
- Camk2b (107146068): calcium/calmodulin-dependent protein kinase type II subunit beta isoform X1 [K04515; EC 2.7.11.17]
- Camk2g (107158156): calcium/calmodulin-dependent protein kinase type II subunit gamma isoform X1 [K04515; EC 2.7.11.17]
- Lrp1 (107140144): prolow-density lipoprotein receptor-related protein 1 isoform X2 [K04550]
- Adgrb1 (107142803): LOW QUALITY PROTEIN: adhesion G protein-coupled receptor B1 [K04596]
- Sphk2 (107151284): sphingosine kinase 2 isoform X1 [K04718; EC 2.7.1.91]
- Sphk1 (107157756): sphingosine kinase 1 isoform X1 [K04718; EC 2.7.1.91]
- Epor (107145210): erythropoietin receptor [K05079]
- Axl (107151431): tyrosine-protein kinase receptor UFO isoform X1 [K05115; EC 2.7.10.1]
- Tyro3 (107137647): tyrosine-protein kinase receptor TYRO3 [K05116; EC 2.7.10.1]
- Mertk (107154031): tyrosine-protein kinase Mer [K05117; EC 2.7.10.1]
- Epo (107146608): erythropoietin [K05437]
- Il10 (107140606): interleukin-10 [K05443]
- Gas6 (107140728): growth arrest-specific 6 [K05464]
- Cx3cl1 (107144832): C-X3-C motif chemokine 1 [K05508]
- Abca1 (107147730): phospholipid-transporting ATPase ABCA1 isoform X2 [K05641]
- Ptpn6 (107154932): tyrosine-protein phosphatase non-receptor type 6 isoform X1 [K05697; EC 3.1.3.48]
- Ptk2 (107142960): focal adhesion kinase 1 isoform X22 [K05725; EC 2.7.10.2]
- Bcar1 (107150899): breast cancer anti-estrogen resistance 1 [K05726]
- Atp2a1 (107146890): sarcoplasmic/endoplasmic reticulum calcium ATPase 1 [K05853; EC 7.2.2.10]
- Atp2a2 (107156426): sarcoplasmic/endoplasmic reticulum calcium ATPase 2 [K05853; EC 7.2.2.10]
- Atp2a3 (107159393): sarcoplasmic/endoplasmic reticulum calcium ATPase 3 isoform X2 [K05853; EC 7.2.2.10]
- Creb1 (107138645): cyclic AMP-responsive element-binding protein 1 isoform X2 [K05870]
- Adam17 (107137509): disintegrin and metalloproteinase domain-containing protein 17 isoform X1 [K06059; EC 3.4.24.86]
- Pla2g15 (107150962): phospholipase A2 group XV isoform X2 [K06129; EC 3.1.1.5]
- Cd36 (107144584): platelet glycoprotein 4 [K06259]
- Cd47 (107136339): CD47 antigen (Rh-related antigen, integrin-associated signal transducer) [K06266]
- 125611175: signal transducer CD24-like [K06469]
- Pecam1 (107158345): platelet/endothelial cell adhesion molecule [K06471]
- Itgav (107138529): integrin alpha-V isoform X1 [K06487]
- Itgb3 (107160530): integrin beta-3 [K06493]
- Bsg (107157223): basigin [K06535]
- 107143420: tyrosine-protein phosphatase non-receptor type substrate 1-like [K06551]
- Itgb5 (107143103): integrin beta-5 isoform X2 [K06588]
- Adam10 (107137608): disintegrin and metalloproteinase domain-containing protein 10 isoform X1 [K06704; EC 3.4.24.81]
- Siglec10 (107151195): sialic acid binding Ig-like lectin 10 [K06749]
- Adam9 (107155399): disintegrin and metalloproteinase domain-containing protein 9 [K06834; EC 3.4.24.-]
- 107136763: tyrosine-protein phosphatase non-receptor type 11 [K07293; EC 3.1.3.48]
- Ptpn11 (107158652): tyrosine-protein phosphatase non-receptor type 11 isoform X2 [K07293; EC 3.1.3.48]
- Slc2a1 (107141876): solute carrier family 2, facilitated glucose transporter member 1 [K07299]
- Rab14 (107152129): ras-related protein Rab-14 [K07881]
- Rab5a (107149587): ras-related protein Rab-5A isoform X1 [K07887]
- Rab5b (107140194): ras-related protein Rab-5B [K07888]
- Rab5c (107150576): ras-related protein Rab-5C [K07889]
- Rab7a (107160097): ras-related protein Rab-7a [K07897; EC 3.6.5.2]
- Rab7b (107140615): ras-related protein Rab-7b isoform X1 [K07898]
- Rab17 (107138837): ras-related protein Rab-17 isoform X3 [K07909]
- 107141452: calreticulin [K08057]
- Calr (107145247): calreticulin [K08057]
- 107156097: monocarboxylate transporter 1-like [K08179]
- Slc16a1 (107156157): monocarboxylate transporter 1 [K08179]
- Hif1a (107145894): hypoxia-inducible factor 1-alpha isoform X1 [K08268]
- Gpr132 (107151131): G protein-coupled receptor 132 [K08426]
- Rxra (107159163): retinoic acid receptor RXR-alpha isoform X1 [K08524]
- Pparg (107150087): peroxisome proliferator-activated receptor gamma isoform X2 [K08530]
- Nr1h2 (107151218): oxysterols receptor LXR-beta isoform X1 [K08535]
- Nr1h3 (107135811): oxysterols receptor LXR-alpha isoform X1 [K08536]
- Cpt1a (107157031): carnitine O-palmitoyltransferase 1, liver isoform [K08765; EC 2.3.1.21]
- Arnt (107156832): aryl hydrocarbon receptor nuclear translocator isoform X1 [K09097]
- Pbx1 (107147252): pre-B-cell leukemia transcription factor 1 [K09355]
- Ch25h (107154460): cholesterol 25-hydroxylase [K10223; EC 1.14.99.38]
- Sirt1 (107154762): NAD-dependent protein deacetylase sirtuin-1 [K11411; EC 2.3.1.286]
- Ptgs2 (107147540): prostaglandin G/H synthase 2 [K11987; EC 1.14.99.1]
- Sgk1 (107155549): serine/threonine-protein kinase Sgk1 isoform X2 [K13302; EC 2.7.11.1]
- Tgfb1 (107151630): transforming growth factor beta-1 proprotein [K13375]
- Dock1 (107152920): dedicator of cytokinesis protein 1 [K13708]
- Atp8a1 (107139211): phospholipid-transporting ATPase IA isoform X3 [K14802; EC 7.6.2.1]
- 107153194: phospholipid-transporting ATPase IB [K14802; EC 7.6.2.1]
- 107153256: phospholipid-transporting ATPase IB [K14802; EC 7.6.2.1]
- Pla2g6 (107139867): 85/88 kDa calcium-independent phospholipase A2 isoform X1 [K16343; EC 3.1.1.4]
- Thbs1 (107138240): thrombospondin-1 isoform X1 [K16857]
- Mfge8 (107148342): lactadherin [K17253]
- Nfatc2 (107137245): nuclear factor of activated T-cells, cytoplasmic 2 isoform X2 [K17332]
- Nfatc3 (107151069): nuclear factor of activated T-cells, cytoplasmic 3 [K17333]
- Nfatc4 (107147440): nuclear factor of activated T-cells, cytoplasmic 4 [K17334]
- Dnmt3a (107137451): DNA (cytosine-5)-methyltransferase 3A isoform X2 [K17398; EC 2.1.1.37]
- Stab2 (107139956): stabilin-2 [K19013]
- Stab1 (107149642): stabilin-1 [K19020]
- Ano5 (107135708): anoctamin-5 isoform X1 [K19480]
- Ano3 (107158464): anoctamin-3 [K19498]
- Ano4 (107139976): anoctamin-4 isoform X1 [K19499]
- Ano6 (107148559): anoctamin-6 isoform X3 [K19500]
- Ano9 (107157110): anoctamin-9 isoform X1 [K19503]
- Cpt1b (107160253): carnitine O-palmitoyltransferase 1, muscle isoform [K19523; EC 2.3.1.21]
- Cpt1c (107151236): LOW QUALITY PROTEIN: carnitine O-palmitoyltransferase 1, brain isoform [K19524; EC 2.3.1.21]
- Ager (107143760): advanced glycosylation end product-specific receptor isoform X1 [K19722]
- Tgfbrap1 (107158532): transforming growth factor-beta receptor-associated protein 1 [K20177]
- Vps8 (107154334): vacuolar protein sorting-associated protein 8 homolog isoform X2 [K20178]
- Vps11 (107145788): vacuolar protein sorting-associated protein 11 homolog isoform X1 [K20179]
- Vps16 (107139413): vacuolar protein sorting-associated protein 16 homolog isoform X1 [K20180]
- Vps18 (107138213): vacuolar protein sorting-associated protein 18 homolog [K20181]
- Vps33a (107156403): vacuolar protein sorting-associated protein 33A [K20182]
- Vps39 (107138187): vam6\/Vps39-like protein isoform X1 [K20183]
- Vps41 (107146190): vacuolar protein sorting-associated protein 41 homolog isoform X1 [K20184]
- Havcr1 (107148079): hepatitis A virus cellular receptor 1 [K20413]
- Havcr2 (107147981): hepatitis A virus cellular receptor 2 [K20414]
- Gulp1 (107138533): PTB domain-containing engulfment adapter protein 1 isoform X11 [K23285]
- Slc66a1 (107142184): lysosomal amino acid transporter 1 homolog isoform X1 [K23678]
- Megf11 (107137594): multiple epidermal growth factor-like domains protein 11 isoform X1 [K24068]
- Megf10 (107142981): multiple epidermal growth factor-like domains protein 10 isoform X1 [K24068]
- Scarf1 (107155134): scavenger receptor class F member 1 [K24318]
- Xkr7 (107141278): XK-related protein 4/6/7 [K26811]
- Xkr4 (107142255): XK-related protein 4/6/7 [K26811]
- Xkr6 (107153815): XK-related protein 4/6/7 [K26811]
- Xkr9 (107142442): XK-related protein 9 [K26814]
- Atp11a (107140886): phospholipid-transporting ATPase IH isoform X1 [K26934; EC 7.6.2.1]
- Atp11b (107149447): phospholipid-transporting ATPase IF [K26934; EC 7.6.2.1]
- Atp11c (107152575): phospholipid-transporting ATPase IG [K26934; EC 7.6.2.1]
- 107136069: cell cycle control protein 50 [K26935]
- Cdc50b (107143364): cell cycle control protein 50 [K26935]
- Cdc50a (107153333): cell cycle control protein 50 [K26935]
- Timd4 (107148080): T-cell immunoglobulin and mucin domain-containing protein 4 [K26936]
